Lipid A biosynthesis in Candidatus Hamiltonella defensa Bemisia tabaci MEAM1

Genome GCF_002285855.1 (Gammaproteobacteria); 9 of 9 orthologous groups present.

- LpxA, Acyl-[acyl carrier protein]--UDP-N-acetylglucosamine O-acyltransferase (COG1043; EC 2.3.1.129): BA171_RS00510 (WP_016856661.1, 267 aa)
  a (3R)-hydroxyacyl-[ACP] + UDP-N-acetyl-alpha-D-glucosamine = a UDP-3-O-[(3R)-3-hydroxyacyl]-N-acetyl-alpha-D-glucosamine + holo-[ACP]
- LpxC, UDP-3-O-acyl-N-acetylglucosamine deacetylase (COG0774; EC 3.5.1.108): BA171_RS06490 (WP_016856981.1, 306 aa)
  a UDP-3-O-[(3R)-3-hydroxyacyl]-N-acetyl-alpha-D-glucosamine + H2O = a UDP-3-O-[(3R)-3-hydroxyacyl]-alpha-D-glucosamine + acetate
- LpxD, UDP-3-O-[3-hydroxymyristoyl] glucosamine N-acyltransferase (COG1044; EC 2.3.1.191): BA171_RS00520 (WP_016856662.1, 345 aa)
  a UDP-3-O-[(3R)-3-hydroxyacyl]-alpha-D-glucosamine + a (3R)-hydroxyacyl-[ACP] = a UDP-2-N,3-O-bis[(3R)-3-hydroxyacyl]-alpha-D-glucosamine + holo-[ACP] + H(+)
- LpxB, Lipid A disaccharide synthetase (COG0763; EC 2.4.1.182): BA171_RS00505 (WP_016856660.1, 381 aa)
  a lipid X + a UDP-2-N,3-O-bis[(3R)-3-hydroxyacyl]-alpha-D-glucosamine = a lipid A disaccharide + UDP + H(+)
- LpxK, Tetraacyldisaccharide-1-P 4'-kinase (Lipid A 4'-kinase) (COG1663; EC 2.7.1.130): BA171_RS04695 (WP_016857958.1, 328 aa)
  a lipid A disaccharide + ATP = a lipid IVA + ADP + H(+)
- KdsA, 3-deoxy-D-manno-octulosonic acid (KDO) 8-phosphate synthase (COG2877; EC 2.5.1.55): BA171_RS04820 (WP_012738102.1, 277 aa)
  D-arabinose 5-phosphate + phosphoenolpyruvate + H2O = 3-deoxy-alpha-D-manno-2-octulosonate-8-phosphate + phosphate
- KdsB, CMP-2-keto-3-deoxyoctulosonic acid synthetase (COG1212; EC 2.7.7.38): BA171_RS04710 (WP_016857706.1, 248 aa)
  3-deoxy-alpha-D-manno-oct-2-ulosonate + CTP = CMP-3-deoxy-beta-D-manno-octulosonate + diphosphate
- KdtA, 3-deoxy-D-manno-octulosonic-acid transferase (COG1519; EC 2.4.99.12;EC 2.4.99.13): BA171_RS06340 (WP_016857016.1, 429 aa)
  a lipid IVA + CMP-3-deoxy-beta-D-manno-octulosonate = an alpha-Kdo-(2->6)-lipid IVA + CMP + H(+); an alpha-Kdo-(2->6)-lipid IVA + CMP-3-deoxy-beta-D-manno-octulosonate = an alpha-Kdo-(2->4)-alpha-Kdo-(2->6)-lipid IVA + CMP + H(+)
- LpxP, Palmitoleoyl-ACP: Kdo2-lipid-IV acyltransferase (COG1560; EC 2.3.1.242): BA171_RS05625 (WP_016857690.1, 307 aa), BA171_RS07400 (WP_016857725.1, 319 aa)
  (9Z)-hexadecenoyl-[ACP] + alpha-Kdo-(2->4)-alpha-Kdo-(2->6)-lipid IVA (E. coli) = (9Z)-hexadecenoyl-(Kdo)2-lipid IVA (E. coli) + holo-[ACP]
